One subsystem of 1031753.3 (emmamglass/ProbioticsAndWomensHealth), a genome-scale metabolic model of Campylobacter lanienae NCTC 13004: 6 reactions and 5 genes.
The model file names no subsystems; reactions are grouped by the subsystem or pathway that their identifiers have in BiGG, VMH, KEGG or MetaCyc, so a group may be only a fragment of its pathway.
Gene identifiers with a prefix, such as clx:CLAN_0758, appear to be sequence matches in KEGG and can belong to other species.

reaction | equation | compartment | EC | gene rule | PMID
Cytosol Aminopeptidase | R-S-Cysteinylglycine + H2O <=> Glycine + R-S-Alanine | cytosol | 3.4.11.1, 3.4.11.2, 3.4.11.23 | clx:CLAN_0758 or clx:CLAN_0935 | -
L-cysteinylglycine dipeptidase | Cys-Gly + H2O <=> L-Cysteine + Glycine | cytosol | 3.4.11.1, 3.4.11.2, 3.4.11.23 | clx:CLAN_0758 or clx:CLAN_0935 | -
Isocitrate Dehydrogenase (Nadp+) | NADP + Isocitrate => NADPH + CO2 + 2-Oxoglutarate | cytosol | 1.1.1.42 | clx:CLAN_0851 | -
5-OXOPROLINASE-(ATP-HYDROLYSING)-RXN | 5-Oxoproline + 2 H2O + ATP <=> ADP + Phosphate + L-Glutamate + H+ | cytosol | 3.5.2.9 | pls:VT03_29825 | -
gamma-L-Glutamyl-L-cysteinyl-glycine:spermidine ligase (ADP-forming) | Spermidine + ATP + GSH => Glutathionylspermidine + ADP + Phosphate + H+ | cytosol | 6.3.1.8, 6.3.1.9 | rrf:F11_19045 | -
gamma-L-Glutamyl-L-cysteinyl-glycine:spermidine amidase | H2O + Glutathionylspermidine <=> GSH + Spermidine | cytosol | 3.5.1.-, 3.5.1.78 | rrf:F11_19045 | -

Subsystem: Glutathione metabolism